Homologous recombination - Polymorphospora rubra
KEGG pathway pry03440
Organism: Polymorphospora rubra (Prokaryotes > Bacteria > Actinomycetota > Polymorphospora)
The steps and any description are KEGG's general ones. This genome's genes are matched to them by orthology.
Class: Genetic Information Processing > Replication and repair

## Genes
- Prubr_09440: hypothetical protein [K03111]
- recF (Prubr_24890): DNA replication and repair protein RecF [K03629]
- recO (Prubr_08000): DNA repair protein RecO [K03584]
- recR (Prubr_29160): recombination protein RecR [K06187]
- recA (Prubr_41310): protein RecA [K03553]
- Prubr_02980: DNA polymerase (POL I) [K02335; EC 2.7.7.7]
- ruvA (Prubr_48580): Holliday junction ATP-dependent DNA helicase RuvA [K03550]
- ruvB (Prubr_48590): Holliday junction ATP-dependent DNA helicase RuvB [K03551; EC 5.6.2.4]
- ruvC (Prubr_48570): crossover junction endodeoxyribonuclease RuvC [K01159; EC 3.1.21.10]
- recG (Prubr_39600): ATP-dependent DNA helicase RecG [K03655; EC 5.6.2.4]
- recD2 (Prubr_70020): ATP-dependent RecD-like DNA helicase [K03581; EC 3.1.11.5]
- dnaE (Prubr_19950): DNA polymerase III subunit alpha [K02337; EC 2.7.7.7]
- dnaN (Prubr_24910): DNA polymerase III subunit beta [K02338; EC 2.7.7.7]
- Prubr_60710: hypothetical protein [K02338; EC 2.7.7.7]
- Prubr_29140: hypothetical protein [K02343; EC 2.7.7.7]
- holA (Prubr_08330): hypothetical protein [K02340; EC 2.7.7.7]
- holB (Prubr_20690): DNA polymerase III subunit delta' [K02341; EC 2.7.7.7]
- dnaQ (Prubr_04680): DNA polymerase III subunit epsilon [K02342; EC 2.7.7.7]
- Prubr_06870: 3'-5' exonuclease [K02342; EC 2.7.7.7]
- Prubr_70460: hypothetical protein [K02342; EC 2.7.7.7]
- priA (Prubr_49090): putative primosomal protein N' [K04066; EC 5.6.2.4]
